Organism: Homo sapiens

Components:
1. AKR7A2 (Aflatoxin B1 aldehyde reductase member 2, UniProt O43488)
2. AKR7A3 (Aldo-keto reductase family 7 member A3, UniProt O95154)
3. ACAT1 (Acetyl-CoA acetyltransferase, mitochondrial, UniProt P24752)
4. AKR7L (Aflatoxin B1 aldehyde reductase member 4, UniProt Q8NHP1)

hu.MAP: huMAP3_13981.1
Evidence: machine learning method evidence used in automatic assertion (ECO:0008004)

Complex: Predicted complex ACAT1-AKR7A2-AKR7A3-AKR7L
Complex Portal accession: CPX-11800